# Tryptophan metabolism - Apis florea (little honeybee)
KEGG pathway aflr00380
Organism: Apis florea (little honeybee) (Eukaryotes > Animals > Insects > Hymenoptera)
The steps and any description are KEGG's general ones. This genome's genes are matched to them by orthology.
Class: Metabolism > Amino acid metabolism

## Melatonin biosynthesis, animals, tryptophan => serotonin => melatonin (module M00037, partly present)
Step 1: L-Tryptophan => 5-Hydroxy-L-tryptophan. Tetrahydrobiopterin + L-Tryptophan + Oxygen <=> 5-Hydroxy-L-tryptophan + Dihydrobiopterin + H2O (R01814, EC 1.14.16.4). Catalysed by tryptophan 5-monooxygenase: Trhn (100863891).
Step 2: 5-Hydroxy-L-tryptophan => Serotonin. 5-Hydroxy-L-tryptophan <=> Serotonin + CO2 (R02701, EC 4.1.1.28). Catalysed by aromatic-L-amino-acid/L-tryptophan decarboxylase: 100868361, Ddc (100868484).
Step 3: Serotonin => N-Acetylserotonin. Reaction R02911. No gene is listed for this step.
Step 4: N-Acetylserotonin => Melatonin. Reaction R03130. No gene is listed for this step.

## Further reactions
L-Tryptophan => L-Formylkynurenine. L-Tryptophan + Oxygen <=> L-Formylkynurenine (R00678, EC 1.13.11.11). Catalysed by tryptophan 2,3-dioxygenase: vermilion (100866052).
L-Formylkynurenine => L-Kynurenine. L-Formylkynurenine + H2O <=> Formate + L-Kynurenine (R01959, EC 3.5.1.9). Catalysed by arylformamidase: KFase (100869145).
L-Kynurenine => 3-Hydroxy-L-kynurenine. L-Kynurenine + Oxygen + NADPH + H+ <=> 3-Hydroxy-L-kynurenine + NADP+ + H2O (R01960, EC 1.14.13.9). Catalysed by kynurenine 3-monooxygenase: cn (100868537).
L-Tryptophan => Tryptamine. L-Tryptophan <=> Tryptamine + CO2 (R00685, EC 4.1.1.105, 4.1.1.28). Catalysed by aromatic-L-amino-acid/L-tryptophan decarboxylase: 100868361, Ddc.
3-Hydroxyanthranilate => Cinnavalininate. 2 3-Hydroxyanthranilate + 4 Oxygen <=> Cinnavalininate + 2 Superoxide + 2 Hydrogen peroxide + 2 H+ (R02670, EC 1.11.1.6). Catalysed by catalase: Cat (100864908).
Indole-3-acetaldehyde => Indole-3-acetate. Indole-3-acetaldehyde + NAD+ + H2O <=> Indole-3-acetate + NADH + H+ (R02678, EC 1.2.1.3). Catalysed by aldehyde dehydrogenase (NAD+): 100864187, Aldh (100867971); aldehyde dehydrogenase family 7 member A1: Aldh7A1 (100863802).
Formylanthranilate => Anthranilate. Formylanthranilate + H2O <=> Formate + Anthranilate (R00988, EC 3.5.1.9). Catalysed by arylformamidase: KFase.
L-Kynurenine => 4-(2-Aminophenyl)-2,4-dioxobutanoate. L-Kynurenine + 2-Oxoglutarate <=> 4-(2-Aminophenyl)-2,4-dioxobutanoate + L-Glutamate (R01956, EC 2.6.1.7). Catalysed by kynurenine---oxoglutarate transaminase / cysteine-S-conjugate beta-lyase / glutamine---phenylpyruvate transaminase: Kyat (100872878); kynurenine/2-aminoadipate aminotransferase: 100865689, 100868696.
3-Hydroxy-L-kynurenine => 4-(2-Amino-3-hydroxyphenyl)-2,4-dioxobutanoate. 3-Hydroxy-L-kynurenine + 2-Oxoglutarate <=> 4-(2-Amino-3-hydroxyphenyl)-2,4-dioxobutanoate + L-Glutamate (R04171, EC 2.6.1.7). Catalysed by kynurenine---oxoglutarate transaminase / cysteine-S-conjugate beta-lyase / glutamine---phenylpyruvate transaminase: Kyat; kynurenine/2-aminoadipate aminotransferase: 100865689, 100868696.
2-Oxoadipate => Glutaryl-CoA. 2-Oxoadipate + CoA + NAD+ <=> Glutaryl-CoA + CO2 + NADH + H+ (R01933, EC 1.2.1.-). Catalysed by dihydrolipoyl dehydrogenase: 100864629, 105737005; 2-oxoglutarate dehydrogenase E2 component (dihydrolipoamide succinyltransferase): 100868703; 2-oxoadipate dehydrogenase E1 component: 100871674.
Glutaryl-CoA => Crotonoyl-CoA. Glutaryl-CoA + Electron-transferring flavoprotein <=> Crotonoyl-CoA + Reduced electron-transferring flavoprotein + CO2 (R02488, EC 1.3.8.6). Catalysed by glutaryl-CoA dehydrogenase: 100868868.
Crotonoyl-CoA => (S)-3-Hydroxybutanoyl-CoA. (S)-3-Hydroxybutanoyl-CoA <=> Crotonoyl-CoA + H2O (R03026, EC 4.2.1.17). Catalysed by enoyl-CoA hydratase: Echs1 (100867360); enoyl-CoA hydratase / long-chain 3-hydroxyacyl-CoA dehydrogenase: Mtpalpha (100869526).
Acetoacetyl-CoA => Acetyl-CoA. 2 Acetyl-CoA <=> CoA + Acetoacetyl-CoA (R00238, EC 2.3.1.9). Catalysed by acetyl-CoA C-acetyltransferase: Acat2 (100864373), Acat1 (100871592).
5-Hydroxy-N-formylkynurenine => 5-Hydroxykynurenine. 5-Hydroxy-N-formylkynurenine + H2O <=> 5-Hydroxykynurenine + Formate (R04911, EC 3.5.1.9). Catalysed by arylformamidase: KFase.
5-Hydroxykynurenine => 5-Hydroxykynurenamine. 5-Hydroxykynurenamine + CO2 <=> 5-Hydroxykynurenine (R04909, EC 4.1.1.28). Catalysed by aromatic-L-amino-acid/L-tryptophan decarboxylase: 100868361, Ddc.
5-Hydroxyindoleacetaldehyde => 5-Hydroxyindoleacetate. 5-Hydroxyindoleacetaldehyde + NAD+ + H2O <=> 5-Hydroxyindoleacetate + H+ + NADH (R04903, EC 1.2.1.3). Catalysed by aldehyde dehydrogenase (NAD+): 100864187, Aldh; aldehyde dehydrogenase family 7 member A1: Aldh7A1.
